One subsystem of EMBL GEMs Streptomyces auratus AGR0001, a genome-scale metabolic model of Streptomyces auratus AGR0001: 3 reactions and 5 genes.
The model file names no subsystems; reactions are grouped by the subsystem or pathway that their identifiers have in BiGG, VMH, KEGG or MetaCyc, so a group may be only a fragment of its pathway.

1. Fatty acid  CoA ligase  hexadecanoate, EC 6.2.1.3
   ATP + CoA + Hexadecanoate (n-C16:0) => AMP + Palmitoyl-CoA (n-C16:0CoA) + Diphosphate  (cytosol)
   Genes: WP_006602041.1 or WP_006602257.1 or WP_006604799.1 or WP_006605679.1 or WP_006607684.1

2. Fatty acid  CoA ligase  hexadecenoate
   ATP + CoA + Hexadecenoate (n-C16:1) => AMP + Hexadecenoyl-CoA (n-C16:1CoA) + Diphosphate  (cytosol)
   Genes: WP_006602257.1 or WP_006607684.1

3. Fatty acid  CoA ligase  octadecenoate
   ATP + CoA + Octadecenoate (n-C18:1) => AMP + Octadecenoyl-CoA (n-C18:1CoA) + Diphosphate  (cytosol)
   Genes: WP_006602257.1 or WP_006607684.1

Genes: WP_006602041.1, WP_006602257.1, WP_006604799.1, WP_006605679.1, WP_006607684.1

Subsystem: Fatty acid activation